Organism: Mus musculus (translated from human by orthology)
Evidence: text mining, prediction, high-throughput screens or automatic expansion of pathway diagrams; not curated as such by hand

Text-mined or predicted regulation:
1. Phosphorylation at Thr117 by Mapk14 [KEA; PMID 17570479]; Cdk4 [PhosphoNetworks]
2. Phosphorylation at Thr201 by Cdk2 [KEA; PMID 17570479]; Gsk3b [KEA; PMID 17570479]; Mapk14 [KEA; PMID 17570479]; Cdk4 [PhosphoNetworks]
3. Phosphorylation at Ser389 by Gsk3b [KEA; PMID 17570479]; Mapk14 [KEA; PMID 17570479]; Mapk1 [PhosphoNetworks]
4. Phosphorylation at Ser484 by Gsk3b [KEA; PMID 17570479]; Mapk3 [PhosphoNetworks]; Mapk1 [PhosphoNetworks]
5. Phosphorylation at Ser638 by Mapk3 [PhosphoNetworks]

Target: Ubtf
Identifier: P25976
Protein name: Nucleolar transcription factor 1